One subsystem of EMBL GEMs Formivibrio citricus DSM 6150, a genome-scale metabolic model of Formivibrio citricus DSM 6150: 15 reactions and 14 genes.
The model file names no subsystems; reactions are grouped by the subsystem or pathway that their identifiers have in BiGG, VMH, KEGG or MetaCyc, so a group may be only a fragment of its pathway.

- H+ + 2 Pyruvate => (S)-2-Acetolactate + CO2 in the cytosol. Acetolactate synthase (EC 2.2.1.6), encoded by WP_091190238.1 and WP_091190242.1.
- (R)-2,3-Dihydroxy-3-methylbutanoate + NADP+ <=> (S)-2-Acetolactate + H+ + NADPH in the cytosol. Ketol-acid reductoisomerase (2,3-dihydroxy-3-methylbutanoate) (EC 1.1.1.86), encoded by WP_091190234.1.
- (R)-2,3-Dihydroxy-3-methylbutanoate => 3-Methyl-2-oxobutanoate + H2O in the cytosol. Dihydroxy-acid dehydratase (2,3-dihydroxy-3-methylbutanoate) (EC 4.2.1.9), encoded by WP_091193462.1.
- 3-Methyl-2-oxobutanoate + Acetyl-CoA + H2O => 3-Carboxy-3-hydroxy-4-methylpentanoate + CoA + H+ in the cytosol. 2-isopropylmalate synthase (EC 2.3.3.13), encoded by WP_091190223.1.
- 2-Isopropylmaleate + H2O <=> 3-Carboxy-3-hydroxy-4-methylpentanoate in the cytosol. 2-isopropylmalate hydratase (EC 4.2.1.33), encoded by WP_091193118.1 or (WP_091193014.1 and WP_091193088.1) or (WP_091193088.1 and WP_091193115.1).
- 2-Oxoglutarate + L-Valine <=> 3-Methyl-2-oxobutanoate + L-Glutamate in the cytosol. Valine transaminase (EC 2.6.1.6), encoded by WP_091190711.1.
- 2-Oxoglutarate + L-Isoleucine <=> (S)-3-Methyl-2-oxopentanoate + L-Glutamate in the cytosol. Isoleucine transaminase (EC 2.6.1.42), encoded by WP_091190711.1.
- 4-Methyl-2-oxopentanoate + L-Glutamate => 2-Oxoglutarate + L-Leucine in the cytosol. Leucine transaminase (irreversible) (EC 2.6.1.67), encoded by WP_091190711.1 or WP_091191563.1.
- 3-Carboxy-2-hydroxy-4-methylpentanoate + NAD+ => 3-Carboxy-4-methyl-2-oxopentanoate + H+ + NADH in the cytosol. 3-isopropylmalate dehydrogenase (EC 1.1.1.85), encoded by WP_091193018.1.
- 3-Carboxy-4-methyl-2-oxopentanoate + H+ => 4-Methyl-2-oxopentanoate + CO2 in the cytosol. 2-Oxo-4-methyl-3-carboxypentanoate decarboxylation (EC 1.1.1.85), spontaneous (no gene).
- 3-Carboxy-2-hydroxy-4-methylpentanoate <=> 2-Isopropylmaleate + H2O in the cytosol. 3-isopropylmalate dehydratase (EC 4.2.1.33), encoded by WP_091193118.1 or (WP_091193014.1 and WP_091193088.1) or (WP_091193088.1 and WP_091193115.1).
- L-Threonine => 2-Oxobutanoate + Ammonium in the cytosol. L-threonine deaminase (EC 4.3.1.19), encoded by WP_091192997.1 or WP_091194695.1.
- 2-Oxobutanoate + H+ + Pyruvate => (S)-2-Aceto-2-hydroxybutanoate + CO2 in the cytosol. 2-aceto-2-hydroxybutanoate synthase (EC 2.2.1.6), encoded by WP_091190238.1 and WP_091190242.1.
- (S)-2-Aceto-2-hydroxybutanoate + H+ + NADPH <=> (R)-2,3-Dihydroxy-3-methylpentanoate + NADP+ in the cytosol. Ketol-acid reductoisomerase (2-Acetolactate) (EC 1.1.1.86), encoded by WP_091190234.1.
- (R)-2,3-Dihydroxy-3-methylpentanoate => (S)-3-Methyl-2-oxopentanoate + H2O in the cytosol. Dihydroxy-acid dehydratase (2,3-dihydroxy-3-methylpentanoate) (EC 4.2.1.9), encoded by WP_091193462.1.

Genes: WP_091190238.1, WP_091190242.1, WP_091193462.1, WP_091190711.1, WP_091193018.1, WP_091193118.1, WP_091193014.1, WP_091193088.1, WP_091193115.1, WP_091190223.1, WP_091190234.1, WP_091191563.1, WP_091192997.1, WP_091194695.1

Subsystem: Valine, leucine, and isoleucine metabolism